A KEGG organism pathway
Organism: Haliaeetus leucocephalus (bald eagle) (Eukaryotes > Animals > Birds > Accipitriformes)
Projected from a reference pathway through KEGG orthologs, so not all of it need apply to this organism.
Only part of this genome's gene assignments is listed here.

Interactions and regulation (reference wiring, genes placed by orthology):
* TNFSF10 activates TNFRSF10B.
* TNFRSF10B activates FADD.
* FADD activates CASP8/104830116 [CASP8] and CASP10.
* CASP10 activates BID.
* CASP8/104830116 [CASP8] activates CASP6, CASP3, CASP7/104828898 [CASP7] and BID.
* CASP6 inhibits LMNA group (LMNA, LMNB1, LMNB2, 104834728 [LMNB]) and ACTB/ACTG1/104834374 [ACTB_G1].
* CASP7/104828898 [CASP7] inhibits PARP1/PARP3 and ACTB/ACTG1/104834374 [ACTB_G1].
* CASP3 inhibits SPTAN1, PARP1/PARP3, DFFA and ACTB/ACTG1/104834374 [ACTB_G1].
* FASLG activates FAS.
* FAS activates FADD.
* CFLAR inhibits CASP8/104830116 [CASP8] and CASP10.
* The complex of TRAF2 + ERN2 activates MAP3K5.
* MAP3K5 activates MAPK8/MAPK10/MAPK9 by phosphorylation.
* MAPK8/MAPK10/MAPK9 inhibits BCL2L1 and BCL2 by phosphorylation.
* MAPK8/MAPK10/MAPK9 activates BID.
* MAPK8/MAPK10/MAPK9 activates JUN and FOS by phosphorylation.
* BCL2 inhibits BAK1.
* BCL2L1 inhibits BAK1.
* FOS induces expression of FAS and FASLG.
* JUN induces expression of FAS and FASLG.
* EIF2AK3 phosphorylates EIF2S1.
* EIF2S1 activates ATF4.
* ATF4 induces expression of DDIT3.
* DDIT3 indirectly inhibits BCL2L1 and BCL2.
* Calcium cation activates CAPN1/CAPN11/CAPN2.
* TNFRSF1A activates the complex of FADD + TRADD and the complex of TRAF2 + RIPK1 + TRADD.
* The complex of FADD + TRADD activates CASP8/104830116 [CASP8] and CASP10.
* TRAF2 activates DAB2IP and MAP3K14.
* DAB2IP activates MAP3K5.
* MAP3K14 activates CHUK/IKBKB by phosphorylation.
* CHUK/IKBKB phosphorylates NFKBIA.
* NFKBIA dissociates from NFKB1.
* NFKB1 induces expression of PTPN13, CFLAR, BIRC2/XIAP/BIRC5, GADD45B/GADD45G, TRAF1/TRAF2, BCL2L1 and BCL2A1.
* The complex of CASP2 + PIDD1 activates BID.
* CTSB group (CTSB, CTSC, CTSD, CTSH, CTSK, CTSL, CTSZ, 104828520 [CTSL]) inhibits BCL2L1, BCL2 and BIRC2/XIAP/BIRC5.
* CTSB group activates BID.
* BIRC2/XIAP/BIRC5 inhibits CASP9, CASP3 and CASP7/104828898 [CASP7].
* CASP9 inhibits PARP1/PARP3.
* CASP9 activates CASP6, CASP3 and CASP7/104828898 [CASP7].
* DIABLO inhibits BIRC2/XIAP/BIRC5.
* SEPTIN4 inhibits BIRC2/XIAP/BIRC5.
* HTRA2 inhibits BIRC2/XIAP/BIRC5.
* PMAIP1 inhibits BCL2 and BCL2L1.
* 104838060 [CYC] activates CASP9.
* 104838060 [CYC] binds APAF1.
* APAF1 activates CASP9.
* NGF activates NTRK1.
* NTRK1 indirectly activates PIK3CB group (PIK3CB, PIK3CA, PIK3CD, PIK3R2, PIK3R1, PIK3R3) and HRAS/KRAS/NRAS.
* HRAS/KRAS/NRAS activates RAF1.
* RAF1 activates MAP2K1/MAP2K2 by phosphorylation.
* MAP2K1/MAP2K2 activates MAPK1 by phosphorylation.
* MAPK1 indirectly induces expression of BCL2.
* PIK3CB group activates Phosphatidylinositol-3,4,5-trisphosphate.
* Phosphatidylinositol-3,4,5-trisphosphate activates PDPK1.
* PDPK1 activates AKT3/AKT2/AKT1 by phosphorylation.
* AKT3/AKT2/AKT1 activates CHUK/IKBKB by phosphorylation.

Genes:
* PIK3CB (104832206): phosphatidylinositol-4,5-bisphosphate 3-kinase catalytic subunit alpha/beta/delta [K00922; EC 2.7.1.153]
* PIK3CA (104835107): phosphatidylinositol-4,5-bisphosphate 3-kinase catalytic subunit alpha/beta/delta [K00922; EC 2.7.1.153]
* PIK3CD (104837915): phosphatidylinositol-4,5-bisphosphate 3-kinase catalytic subunit alpha/beta/delta [K00922; EC 2.7.1.153]
* CTSC (104838509): cathepsin C [K01275; EC 3.4.14.1]
* CTSB (104841448): cathepsin B isoform X1 [K01363; EC 3.4.22.1]
* 104828520: cathepsin L [K01365; EC 3.4.22.15]
* CTSL (104832464): cathepsin L [K01365; EC 3.4.22.15]
* CTSH (104834643): cathepsin H [K01366; EC 3.4.22.16]
* CAPN1 (104833773): calpain-1 [K01367; EC 3.4.22.52]
* CAPN11 (104840315): calpain-1 [K01367; EC 3.4.22.52]
* CTSK (104830533): cathepsin K [K01371; EC 3.4.22.38]
* CTSD (104830837): cathepsin D [K01379; EC 3.4.23.5]
* APAF1 (104828305): apoptotic protease-activating factor [K02084]
* BCL2 (104843196): apoptosis regulator Bcl-2 [K02161]
* BCL2A1 (104834543): hematopoietic Bcl-2-related protein A1 [K02162]
* CASP2 (104831793): caspase 2 [K02186; EC 3.4.22.55]
* CASP3 (104833382): caspase 3 [K02187; EC 3.4.22.56]
* DFFA (104837904): DNA fragmentation factor, 45 kD, alpha subunit [K02310]
* DFFB (104830478): DNA fragmentation factor, 40 kD, beta subunit [K02311; EC 3.-.-.-]
* FADD (104829441): FAS-associated death domain protein [K02373]
* PTPN13 (104829907): tyrosine-protein phosphatase non-receptor type 13 [K02374]
* MCL1 (104834110): myeloid leukemia cell differntiation protein MCL-1 [K02539]
* NFKB1 (104843323): nuclear factor NF-kappa-B p105 subunit [K02580]
* NGF (104838614): nerve growth factor, beta [K02582]
* PIK3R2 (104828487): phosphoinositide-3-kinase regulatory subunit alpha/beta/delta [K02649]
* PIK3R1 (104839910): phosphoinositide-3-kinase regulatory subunit alpha/beta/delta [K02649]
* PIK3R3 (104841050): phosphoinositide-3-kinase regulatory subunit alpha/beta/delta [K02649]
* HRAS (104828686): GTPase HRas [K02833]
* RIPK1 (104835339): receptor-interacting serine\/threonine-protein kinase 1 isoform X1 [K02861; EC 2.7.11.1]
* TNFRSF1A (104831721): tumor necrosis factor receptor superfamily member 1A [K03158]
* TRADD (104842279): tumor necrosis factor receptor type 1-associated DEATH domain protein [K03171]
* TRAF1 (104834011): TNF receptor-associated factor 1 [K03172]
* TRAF2 (104829986): TNF receptor-associated factor 2 [K03173; EC 2.3.2.27]
* NTRK1 (104829748): high affinity nerve growth factor receptor [K03176; EC 2.7.10.1]
* EIF2S1 (104835926): translation initiation factor 2 subunit 1 [K03237]
* CAPN2 (104838213): calpain-2 [K03853; EC 3.4.22.53]
* RAF1 (104842226): RAF proto-oncogene serine\/threonine-protein kinase isoform X1 [K04366; EC 2.7.11.1]
* MAP2K1 (104834611): dual specificity mitogen-activated protein kinase kinase 1 [K04368; EC 2.7.12.2]
* MAP2K2 (104828537): dual specificity mitogen-activated protein kinase kinase 2 [K04369; EC 2.7.12.2]
* MAPK1 (104840603): mitogen-activated protein kinase 1 [K04371; EC 2.7.11.24]
* ATF4 (104830299): cyclic AMP-dependent transcription factor ATF-4 [K04374]
* FOS (104841955): proto-oncogene c-Fos [K04379]
* FASLG (104840355): tumor necrosis factor ligand superfamily member 6 [K04389]
* FAS (104830253): tumor necrosis factor receptor superfamily member 6 [K04390]
* CASP6 (104843349): caspase 6 [K04396; EC 3.4.22.59]
* 104828898: caspase 7 [K04397; EC 3.4.22.60]
* CASP7 (104830061): caspase 7 [K04397; EC 3.4.22.60]
* CASP8 (104830055): caspase 8 [K04398; EC 3.4.22.61]
* 104830116: caspase 8 [K04398; EC 3.4.22.61]
* CASP9 (104837865): caspase 9 [K04399; EC 3.4.22.62]
* CASP10 (104830062): caspase 10 [K04400; EC 3.4.22.63]
* GADD45B (104829111): growth arrest and DNA-damage-inducible protein [K04402]
* GADD45G (104832485): growth arrest and DNA-damage-inducible protein [K04402]
* MAP3K5 (104836212): mitogen-activated protein kinase kinase kinase 5 [K04426; EC 2.7.11.25]
* MAPK8 (104829319): mitogen-activated protein kinase 8 isoform X1 [K04440; EC 2.7.11.24]
* MAPK10 (104829902): mitogen-activated protein kinase 10 isoform X1 [K04440; EC 2.7.11.24]
* MAPK9 (104838882): mitogen-activated protein kinase 9 isoform X1 [K04440; EC 2.7.11.24]
* JUN (104840987): transcription factor AP-1 isoform X1 [K04448]
* DDIT3 (104834315): DNA damage-inducible transcript 3 protein [K04452]
* AKT3 (104828714): RAC-gamma serine\/threonine-protein kinase isoform X1 [K04456; EC 2.7.11.1]
* AKT2 (104831072): RAC-beta serine\/threonine-protein kinase isoform X1 [K04456; EC 2.7.11.1]
* AKT1 (104842044): RAC-alpha serine\/threonine-protein kinase [K04456; EC 2.7.11.1]
* MAP3K14 (104827955): mitogen-activated protein kinase kinase kinase 14 [K04466; EC 2.7.11.25]
* CHUK (104833467): inhibitor of nuclear factor kappa-B kinase subunit alpha isoform X1 [K04467; EC 2.7.11.10]
* BCL2L1 (104832973): Bcl-2-like 1 (apoptosis regulator Bcl-X) [K04570]
* TNFSF10 (104835094): tumor necrosis factor ligand superfamily member 10 [K04721]
* TNFRSF10B (104828839): tumor necrosis factor receptor superfamily member 10A/B [K04722]
* CFLAR (104830073): CASP8 and FADD-like apoptosis regulator [K04724]
* XIAP (104832679): E3 ubiquitin-protein ligase XIAP [K04725; EC 2.3.2.27]
* BID (104830924): BH3 interacting domain death agonist [K04726]
* AIFM1 (104832763): apoptosis-inducing factor 1 [K04727; EC 1.-.-.-]
* ATM (104834920): serine-protein kinase ATM isoform X1 [K04728; EC 2.7.11.1]
* NFKBIA (104841775): NF-kappa-B inhibitor alpha [K04734]
* ITPR1 (104833622): inositol 1,4,5-triphosphate receptor type 1 [K04958]
* ITPR2 (104836698): inositol 1,4,5-triphosphate receptor type 2 [K04959]
* ITPR3 (104842381): inositol 1,4,5-triphosphate receptor type 3 [K04960]
* ACTB (104833580): actin, cytoplasmic 1 [K05692]
* 104834374: actin, cytoplasmic type 5 [K05692]
* ACTG1 (104838684): actin, cytoplasmic 2 [K05692]
* SPTAN1 (104833935): spectrin alpha, non-erythrocytic (fodrin) [K06114]
* PDPK1 (104833677): 3-phosphoinositide-dependent protein kinase 1 isoform X1 [K06276; EC 2.7.11.1]
* IKBKB (104828788): inhibitor of nuclear factor kappa-B kinase subunit beta [K07209; EC 2.7.11.10]
* 104840232: tubulin alpha-3 chain-like [K07374]
* 104840233: tubulin alpha-3 chain [K07374]
* 104842292: tubulin alpha-8 chain [K07374]
* LMNB1 (104830885): lamin B [K07611]
* 104834728: lamin B [K07611]
* LMNB2 (104840034): lamin B [K07611]
* KRAS (104836701): GTPase KRas [K07827]
* NRAS (104838685): GTPase NRas [K07828]
* CTSZ (104833199): cathepsin X [K08568; EC 3.4.18.1]
* HTRA2 (104832327): HtrA serine peptidase 2 [K08669; EC 3.4.21.108]
* BIRC5 (104838180): baculoviral IAP repeat-containing protein 5 [K08731]
* 104838060: cytochrome c [K08738]
* ERN2 (104833665): serine\/threonine-protein kinase\/endoribonuclease IRE2 [K08852; EC 2.7.11.1, 3.1.26.-]
* EIF2AK3 (104840104): eukaryotic translation initiation factor 2-alpha kinase 3 [K08860; EC 2.7.11.1]
* PIDD1 (104828693): leucine-rich repeats and death domain-containing protein [K10130]
* PMAIP1 (104829628): phorbol-12-myristate-13-acetate-induced protein 1 [K10131]
* DIABLO (104840883): diablo [K10522]
* PARP3 (104835111): protein mono-ADP-ribosyltransferase 3/4 [K10798; EC 2.4.2.-]
* LMNA (104829675): lamin A/C [K12641]
* BAK1 (104842383): Bcl-2 homologous antagonist/killer [K14021]
* BIRC2 (104838455): baculoviral IAP repeat-containing protein 2/3 [K16060]
* SEPTIN4 (104843171): septin 4 [K16943]
* DAB2IP (104833825): disabled homolog 2-interacting protein [K19901]
* PARP1 (104838149): poly [ADP-ribose] polymerase 1 [K24070; EC 2.4.2.30]

This pathway is Apoptosis - Haliaeetus leucocephalus (bald eagle).
KEGG pathway hle04210
Class: Cellular Processes > Cell growth and death

Apoptosis is a genetically programmed process for the elimination of damaged or redundant cells by activation of caspases (aspartate-specific cysteine proteases). The onset of apoptosis is controlled by numerous interrelating processes. The 'extrinsic' pathway involves stimulation of members of the tumor necrosis factor (TNF) receptor subfamily, such as TNFRI, CD95/Fas or TRAILR (death receptors), located at the cell surface, by their specific ligands, such as TNF-alpha, FasL or TRAIL, respectively. The 'intrinsic' pathway is activated mainly by non-receptor stimuli, such as DNA damage, ER stress, metabolic stress, UV radiation or growth-factor deprivation. The central event in the 'intrinsic' pathway is the mitochondrial outer membrane permeabilization (MOMP), which leads to the release of cytochrome c. These two pathways converge at the level of effector caspases, such as caspase-3 and caspase-7. The third major pathway is initiated by the constituents of cytotoxic granules (e.g. Perforin and Granzyme B) that are released by CTLs (cytotoxic T-cells) and NK (natural killer) cells. Granzyme B, similarly to the caspases, cleaves its substrates after aspartic acid residues, suggesting that this protease has the ability to activate members of the caspase family directly. It is the balance between the pro-apoptotic and anti-apoptotic signals that eventually determines whether cells will undergo apoptosis, survive or proliferate. TNF family of ligands activates anti-apoptotic or cell-survival signals as well as apoptotic signals. NGF and Interleukin-3 promotes the survival, proliferation and differentiation of neurons or hematopoietic cells, respectively. Withdrawal of these growth factors leads to cell death, as described above.
